A KEGG organism pathway
Organism: Peterkaempfera bronchialis (Prokaryotes > Bacteria > Actinomycetota > Peterkaempfera)
Projected from a reference pathway through KEGG orthologs, so not all of it need apply to this organism.

Reaction sequence 1 (genes listed for only part of it):
Step 1: Pyruvate => (R)-2-Methylmalate. Reaction R07399. No gene is listed for this step.
Step 2: (R)-2-Methylmalate <=> 2-Methylmaleate. (R)-2-Methylmalate <=> 2-Methylmaleate + H2O (R03896, EC 4.2.1.35). Catalysed by 3-isopropylmalate/(R)-2-methylmalate dehydratase large subunit: leuC (C7M71_021385); 3-isopropylmalate/(R)-2-methylmalate dehydratase small subunit: leuD (C7M71_021390).
Step 3: 2-Methylmaleate <=> D-erythro-3-Methylmalate. 2-Methylmaleate + H2O <=> D-erythro-3-Methylmalate (R03898, EC 4.2.1.35). Catalysed by 3-isopropylmalate/(R)-2-methylmalate dehydratase large subunit: leuC; 3-isopropylmalate/(R)-2-methylmalate dehydratase small subunit: leuD.
Step 4: D-erythro-3-Methylmalate <=> 2-Oxobutanoate. 2-Oxobutanoate + CO2 + NADH + H+ <=> D-erythro-3-Methylmalate + NAD+ (R00994, EC 1.1.1.85). Catalysed by 3-isopropylmalate dehydrogenase: C7M71_021280.

Further reactions:
Pyruvate => Parapyruvate. Parapyruvate <=> 2 Pyruvate (R00008, EC 4.1.3.17). Catalysed by 4-hydroxy-4-methyl-2-oxoglutarate aldolase: C7M71_012845.
Pyruvate => (S)-2-Acetolactate. (S)-2-Acetolactate + CO2 <=> 2 Pyruvate (R00226, EC 2.2.1.6). Catalysed by acetolactate synthase I/II/III large subunit: C7M71_021255; acetolactate synthase I/III small subunit: C7M71_021260.
Itaconate <=> Itaconyl-CoA. ATP + Itaconate + CoA <=> ADP + Orthophosphate + Itaconyl-CoA (R02404, EC 6.2.1.5). Catalysed by succinyl-CoA synthetase alpha subunit: C7M71_011415; succinyl-CoA synthetase beta subunit: C7M71_011420.
(3S)-Citramalyl-CoA <=> Pyruvate. (3S)-Citramalyl-CoA <=> Acetyl-CoA + Pyruvate (R00237, EC 4.1.3.25). Catalysed by (S)-citramalyl-CoA lyase: C7M71_005350.
(3S)-Citramalyl-CoA <=> Itaconyl-CoA. (3S)-Citramalyl-CoA <=> Itaconyl-CoA + H2O (R02491, EC 4.2.1.56). Catalysed by itaconyl-CoA hydratase: C7M71_005355.

Name of this pathway: C5-Branched dibasic acid metabolism - Peterkaempfera bronchialis
KEGG pathway stri00660
Class: Metabolism > Carbohydrate metabolism
